AGORA2 Proteus vulgaris CICC: Glyoxylate and dicarboxylate metabolism
Organism: Proteus vulgaris CICC
6 reactions and 14 genes.
Reactions are grouped by the subsystem they have in other AGORA2 strains.

1. Formate Dehydrogenase (FDH), EC 1.2.1.2
   Formate + Nicotinamide adenine dinucleotide → Carbon dioxide + Nicotinamide adenine dinucleotide - reduced  (cytoplasm)
   Genes: Proteus_vulgaris_CICC__.RAST.CDS.1168 or Proteus_vulgaris_CICC__.RAST.CDS.2539 or Proteus_vulgaris_CICC__.RAST.CDS.2540 or Proteus_vulgaris_CICC__.RAST.CDS.2542 or Proteus_vulgaris_CICC__.RAST.CDS.1170 or Proteus_vulgaris_CICC__.RAST.CDS.2541 or Proteus_vulgaris_CICC__.RAST.CDS.1169 or Proteus_vulgaris_CICC__.RAST.CDS.3406 or Proteus_vulgaris_CICC__.RAST.CDS.2538
   Rhea 15988; KEGG R00519; MetaNetX MNXR99475

2. Glyoxylate synthase, reversible (GLXS), EC 2.3.3.9
   Coenzyme A + proton + L-malate ⇌ Acetyl-CoA + glyoxylate + Water  (cytoplasm)
   Genes: Proteus_vulgaris_CICC__.RAST.CDS.624
   MetaNetX MNXR3388

3. Glyoxylate Oxidase (GLXO1)
   glyoxylate + Water + Nicotinamide adenine dinucleotide → 2 proton + Nicotinamide adenine dinucleotide - reduced + oxalate(2-)  (cytoplasm)
   Genes: Proteus_vulgaris_CICC__.RAST.CDS.2674
   MetaNetX MNXR100304

4. Glycolate dehydrogenase (NAD) (GLYCLTDx), EC 1.1.1.26
   glyoxylate + proton + Nicotinamide adenine dinucleotide - reduced → glycolate + Nicotinamide adenine dinucleotide  (cytoplasm)
   Genes: (Proteus_vulgaris_CICC__.RAST.CDS.2792 or Proteus_vulgaris_CICC__.RAST.CDS.227) and (Proteus_vulgaris_CICC__.RAST.CDS.2792 or Proteus_vulgaris_CICC__.RAST.CDS.227)
   MetaNetX MNXR2759

5. Glycolate Dehydrogenase (NADP) (GLYCLTDy), EC 1.1.1.79
   glyoxylate + proton + Nicotinamide adenine dinucleotide phosphate - reduced → glycolate + Nicotinamide adenine dinucleotide phosphate  (cytoplasm)
   Genes: (Proteus_vulgaris_CICC__.RAST.CDS.227 or Proteus_vulgaris_CICC__.RAST.CDS.2792) and (Proteus_vulgaris_CICC__.RAST.CDS.2792 or Proteus_vulgaris_CICC__.RAST.CDS.227)
   Rhea 10995; KEGG R00465; MetaNetX MNXR100332

6. Phosphoglycolate Phosphatase (PGLYCP), EC 3.1.3.18
   2-phosphonatoglycolate(3-) + Water → glycolate + hydrogenphosphate  (cytoplasm)
   Genes: Proteus_vulgaris_CICC__.RAST.CDS.1207
   MetaNetX MNXR4193

Genes: Proteus_vulgaris_CICC__.RAST.CDS.1168, Proteus_vulgaris_CICC__.RAST.CDS.2539, Proteus_vulgaris_CICC__.RAST.CDS.2540, Proteus_vulgaris_CICC__.RAST.CDS.2542, Proteus_vulgaris_CICC__.RAST.CDS.1170, Proteus_vulgaris_CICC__.RAST.CDS.2541, Proteus_vulgaris_CICC__.RAST.CDS.1169, Proteus_vulgaris_CICC__.RAST.CDS.3406, Proteus_vulgaris_CICC__.RAST.CDS.2538, Proteus_vulgaris_CICC__.RAST.CDS.2674, Proteus_vulgaris_CICC__.RAST.CDS.624, Proteus_vulgaris_CICC__.RAST.CDS.2792, Proteus_vulgaris_CICC__.RAST.CDS.227, Proteus_vulgaris_CICC__.RAST.CDS.1207